Organism: Prunus persica
Source: PpersicaCyc enzyme list, placed on PMN pathways by enzyme name (computationally predicted pathway/genome database)

Steps:
1. hν [cytosol] + a reduced plastocyanin [in] + an oxidized ferredoxin [iron-sulfur] cluster [out] => an oxidized plastocyanin [in] + a reduced ferredoxin [iron-sulfur] cluster [out] (EC 1.97.1.12)
   enzyme: photosystem I, encoded by Prupe.1G117500, Prupe.2G198900, Prupe.6G035200, Prupe.4G271200, Prupe.6G361000, Prupe.6G137400, Prupe.4G105600, Prupe.4G088200
   follows step 3
2. 2 reduced ferredoxin [iron-sulfur] cluster [out] + 6 H+ [out] + a plastoquinone => 4 H+ + 2 oxidized ferredoxin [iron-sulfur] cluster [out] + a plastoquinol (EC 7.1.1.10)
   no enzyme is linked to this step in the database
3. a plastoquinol + 2 oxidized plastocyanin [in] + 2 H+ [out] => a plastoquinone + 4 H+ [in] + 2 reduced plastocyanin [in] (EC 7.1.1.6)
   enzyme: plastoquinol-plastocyanin reductase, encoded by Prupe.1G203800, Prupe.3G228100

Genes (10): Prupe.1G117500, Prupe.2G198900, Prupe.6G035200, Prupe.4G271200, Prupe.6G361000, Prupe.6G137400, Prupe.4G105600, Prupe.4G088200, Prupe.1G203800, Prupe.3G228100

The pathway described above is: cyclic electron flow

Identifier: PWY-8270
Pathway class: Electron Transfer Chains; Photosynthesis
Expected taxonomic range: Cyanobacteriota; Dictyochophyceae; Glaucocystophyceae; Chlorarachniophyceae; Raphidophyceae; Eustigmatophyceae; Dinophyceae; Chromerida; Bacillariophyta; Cryptophyta; Haptophyceae; Xanthophyceae; Chlorophyta; Euglenozoa; Rhodophyta; Phaeophyceae; Chrysophyceae; Bacteria; Viridiplantae

Summary (from the reference record of this pathway):
The aerobic photosynthesis pathway generates two main products: proton motive force (which is translated to ATP production by ATP synthase) and NADPH. When the ATP supply drops and the level of NADPH rises, plant chloroplasts and cyanobacteria can shift to an alternative pathway that bypasses photosystem II, called "cyclic electron flow". In this pathway the electrons generated by photosystem I are transferred to ferredoxin, just like they are in regular photosynthesis. However, instead of transferring those electrons to EC 1.18.1.2, which results in NADPH production, the ferredoxin transfers the electrons to the NDH-1 complex, which returns them to the plastoquinone pool. Plastoquinol delivers the elelctrons to EC 7.1.1.6 (known better as the cytochrome b6f complex), which generates proton motive force due to the Q-cycle and transfers the electrons to plastocyanin. Plastocyanin delivers the electron back to photosystem I, closing the cycle. The truncated cycle bypasses NADPH production, but generates ATP due to the proton motive force generated by EC 7.1.1.6.
